# Adherens junction - Caloenas nicobarica (Nicobar pigeon)
KEGG pathway cnic04520
Organism: Caloenas nicobarica (Nicobar pigeon) (Eukaryotes > Animals > Birds > other Neoaves)
Derived from the reference map by orthology, which does not show that the pathway is active here.
Only part of this genome's gene assignments is listed here.
Class: Cellular Processes > Cellular community - eukaryotes

Cell-cell adherens junctions (AJs), the most common type of intercellular adhesions, are important for maintaining tissue architecture and cell polarity and can limit cell movement and proliferation. At AJs, E-cadherin serves as an essential cell adhesion molecules (CAMs). The cytoplasmic tail binds beta-catenin, which in turn binds alpha-catenin. Alpha-catenin is associated with F-actin bundles directly and indirectly. The integrity of the cadherin-catenin complex is negatively regulated by phosphorylation of beta-catenin by receptor tyrosine kinases (RTKs) and cytoplasmic tyrosine kinases (Fer, Fyn, Yes, and Src), which leads to dissociation of the cadherin-catenin complex. Integrity of this complex is positively regulated by beta -catenin phosphorylation by casein kinase II, and dephosphorylation by protein tyrosine phosphatases. Changes in the phosphorylation state of beta-catenin affect cell-cell adhesion, cell migration and the level of signaling beta-catenin. Wnt signaling acts as a positive regulator of beta-catenin by inhibiting beta-catenin degradation, which stabilizes beta-catenin, and causes its accumulation. Cadherin may acts as a negative regulator of signaling beta-catenin as it binds beta-catenin at the cell surface and thereby sequesters it from the nucleus. Nectins also function as CAMs at AJs, but are more highly concentrated at AJs than E-cadherin. Nectins transduce signals through Cdc42 and Rac, which reorganize the actin cytoskeleton, regulate the formation of AJs, and strengthen cell-cell adhesion.

Interactions and regulation (reference wiring, genes placed by orthology):
Key: -> activation, -| inhibition, => induced expression, =| repressed expression, --- binding, -+- dissociation, ..> indirect effect, -/- lost interaction, ... state change.
NECTIN1/NECTIN3/NECTIN4 --- NECTIN1/NECTIN3/NECTIN4
NECTIN1/NECTIN3/NECTIN4 -> PARD3
NECTIN1/NECTIN3/NECTIN4 ..> SRC
SRC -> FARP2 (phosphorylation)
SRC ..> RAC1/RAC2/RAC3
FARP2 -> CDC42
CDC42 -> WASL; IQGAP1
CDC42 ..> RAC1/RAC2/RAC3
WASL -> ACTB/ACTG1/135992397 [ACTB_G1]
ACTB/ACTG1/135992397 [ACTB_G1] --- ACTN1/ACTN4; VCL; CTNNA2/CTNNA3/CTNNA1
ACTN1/ACTN4 --- LMO7; SSX2IP
LMO7 --- AFDN
AFDN --- NECTIN1/NECTIN3/NECTIN4
AFDN -> ACTB/ACTG1/135992397 [ACTB_G1]
SSX2IP --- AFDN
CTNNA2/CTNNA3/CTNNA1 --- ACTN1/ACTN4; VCL; CTNNB1
VCL --- SORBS1
SORBS1 --- AFDN
IQGAP1 -> ACTB/ACTG1/135992397 [ACTB_G1]
RAC1/RAC2/RAC3 -> IQGAP1; the complex of WASF2 group (WASF2, WASF1, WASF3, 135993562 [WASF3]) + BAIAP2
the complex of WASF2 group + BAIAP2 -> ACTB/ACTG1/135992397 [ACTB_G1]
CTNND1 -> RAC1 group (RAC1, CDC42, RAC2, RAC3)
RAC1 group -| IQGAP1
PTPRM -> CTNNB1; CTNND1 (dephosphorylation)
135991838 [CDH1] --- 135991838 [CDH1]; CTNNB1
CSNK2A2/CSNK2A1/135985081 [CSNK2A] -> CTNNB1 (phosphorylation)
RHOA -> ACTB/ACTG1/135992397 [ACTB_G1]
PTPRB -> CTNNB1 (dephosphorylation)
PTPRF -> CTNNB1 (dephosphorylation)
PTPN1 -> CTNNB1 (dephosphorylation)
PTPN6 -> CTNND1 (dephosphorylation)
PTPRJ -> CTNND1 (dephosphorylation)
CTNND1 -| RHOA
TCF7/TCF7L2/LEF1 --- CTNNB1
IGF1R -| CTNNB1 (phosphorylation)
CTNNB1 -> CTNNB1
135991838 [CDH1] -+- 135991838 [CDH1]; CTNNB1
IQGAP1 -| CTNNB1
SRC -| CTNNB1 (phosphorylation)
YES1 -| CTNND1 (phosphorylation)
YES1 -> FYN/FGR; FER (phosphorylation)
FER -| CTNNB1; CTNND1 (phosphorylation)
FYN/FGR -| CTNNB1; CTNND1 (phosphorylation)
CTNNA2/CTNNA3/CTNNA1 -+- CTNNB1; ACTB/ACTG1/135992397 [ACTB_G1]
CTNNA2/CTNNA3/CTNNA1 --- AFDN
ACTB/ACTG1/135992397 [ACTB_G1] --- AFDN
CDH5 --- CDH5
CDH5 --- CTNNB1
CTNNB1 --- CCM2
CCM2 --- PDCD10; SMURF1/SMURF2
SMURF1/SMURF2 -| RHOA (ubiquitination)
RHOA -> ROCK1/ROCK2
ROCK1/ROCK2 -> MYL2 group (MYL2, MYL9, MYL10, MYL11) (phosphorylation)
MET -| CTNND1; CTNNB1 (phosphorylation)
EGFR/ERBB2 -| CTNND1; CTNNB1 (phosphorylation)
EGFR/ERBB2 ..> MAPK1
MAPK1 ..> SNAI2
FGFR1 ..> SNAI1
TGFBR2/TGFBR1/135990279 [TGFBR2] ..> SNAI1; the complex of SMAD4/136000186 [SMAD4] + SMAD3
HEG1 --- KRIT1
KRIT1 --- CCM2; RAP1A/RAP1B
RAP1A/RAP1B --- RADIL
ARHGAP29 -| RHOA
MAP3K7 -> NLK (phosphorylation)

Genes:
CTNNB1 (135985450): catenin beta 1 [K02105]
TCF7 (135993821): transcription factor 7 [K02620]
135985081: casein kinase II subunit alpha [K03097; EC 2.7.11.1]
CSNK2A2 (135991913): casein kinase II subunit alpha [K03097; EC 2.7.11.1]
CSNK2A1 (135994661): casein kinase II subunit alpha [K03097; EC 2.7.11.1]
PARD3 (135985314): partitioning defective protein 3 [K04237]
RAP1A (135996901): Ras-related protein Rap-1A [K04353]
EGFR (135986269): epidermal growth factor receptor [K04361; EC 2.7.10.1]
FGFR1 (135998389): fibroblast growth factor receptor 1 [K04362; EC 2.7.10.1]
MAPK1 (135995149): mitogen-activated protein kinase 1/3 [K04371; EC 2.7.11.24]
TGFBR2 (135986022): TGF-beta receptor type-2 [K04388; EC 2.7.11.30]
135990279: TGF-beta receptor type-2 [K04388; EC 2.7.11.30]
RAC1 (135994186): Ras-related C3 botulinum toxin substrate 1 [K04392]
CDC42 (135997338): cell division control protein 42 [K04393]
MAP3K7 (135986744): mitogen-activated protein kinase kinase kinase 7 [K04427; EC 2.7.11.25]
NLK (135995590): nemo like kinase [K04468; EC 2.7.11.24]
TCF7L2 (135990695): transcription factor 7-like 2 [K04491]
LEF1 (135987994): lymphoid enhancer-binding factor 1 [K04492]
EP300 (135985740): E1A/CREB-binding protein [K04498; EC 2.3.1.48]
CREBBP (135994172): E1A/CREB-binding protein [K04498; EC 2.3.1.48]
136000186: mothers against decapentaplegic homolog 4 [K04501]
SMAD4 (136001645): mothers against decapentaplegic homolog 4 [K04501]
RHOA (135993258): Ras homolog gene family, member A [K04513]
ROCK1 (135985241): Rho-associated protein kinase 1 [K04514; EC 2.7.11.39]
INSR (135999104): insulin receptor [K04527; EC 2.7.10.1]
TGFBR1 (135984904): TGF-beta receptor type-1 [K04674; EC 2.7.11.30]
SMURF1 (135994242): E3 ubiquitin ligase SMURF1/2 [K04678; EC 2.3.2.26]
SMURF2 (135996318): E3 ubiquitin ligase SMURF1/2 [K04678; EC 2.3.2.26]
ERBB2 (135998178): receptor tyrosine-protein kinase erbB-2 [K05083; EC 2.7.10.1]
IGF1R (135992360): insulin-like growth factor 1 receptor [K05087; EC 2.7.10.1]
MET (135987092): proto-oncogene tyrosine-protein kinase Met [K05099; EC 2.7.10.1]
BAIAP2 (135996310): BAI1-associated protein 2 [K05627]
135991838: cadherin 1, type 1, E-cadherin [K05689]
CTNND1 (135989920): catenin (cadherin-associated protein), delta 1 [K05690]
CTNNA2 (135987912): catenin alpha [K05691]
CTNNA3 (135990769): catenin alpha [K05691]
CTNNA1 (135993777): catenin alpha [K05691]
135992397: actin beta/gamma 1 [K05692]
ACTB (135994145): actin beta/gamma 1 [K05692]
ACTG1 (135995915): actin beta/gamma 1 [K05692]
PTPRM (135986157): receptor-type tyrosine-protein phosphatase mu [K05693; EC 3.1.3.48]
PTPRB (135984580): receptor-type tyrosine-protein phosphatase beta [K05694; EC 3.1.3.48]
PTPRF (136002544): receptor-type tyrosine-protein phosphatase F [K05695; EC 3.1.3.48]
PTPN1 (135994942): tyrosine-protein phosphatase non-receptor type 1 [K05696; EC 3.1.3.48]
PTPN6 (136001813): tyrosine-protein phosphatase non-receptor type 6 [K05697; EC 3.1.3.48]
PTPRJ (135989822): receptor-type tyrosine-protein phosphatase eta [K05698; EC 3.1.3.48]
ACTN1 (135988813): actinin alpha 1/4 [K05699]
ACTN4 (136001102): actinin alpha 1/4 [K05699]
VCL (135991010): vinculin [K05700]
AFDN (135986706): afadin [K05702]
FYN (135986530): tyrosine-protein kinase Fyn [K05703; EC 2.7.10.2]
FGR (135997689): tyrosine-protein kinase Fyn [K05703; EC 2.7.10.2]
SRC (135994674): tyrosine-protein kinase Src [K05704; EC 2.7.10.2]
YES1 (135984841): tyrosine-protein kinase Yes [K05705; EC 2.7.10.2]
SNAI2 (135985677): snail 2 [K05706]
SNAI1 (135994883): snail 1 [K05707]
WASF2 (135997773): WAS protein family, member 2 [K05748]
WASF1 (135987376): WAS protein family, member 1 [K05753]
NECTIN1 (135998897): poliovirus receptor-related protein 1 [K06081]
FARP2 (135991311): FERM, RhoGEF and pleckstrin domain protein 2 [K06082]
WASF3 (135989986): WAS protein family, member 3 [K06083]
135993562: WAS protein family, member 3 [K06083]
LMO7 (135984430): F-box protein 20 [K06084]
SSX2IP (136002335): synovial sarcoma, X breakpoint 2 interacting protein [K06085]
SORBS1 (135990618): sorbin and SH3 domain containing protein 1 [K06086]
CDH5 (135992125): cadherin 5, type 2, VE-cadherin [K06533]
NECTIN3 (135996968): poliovirus receptor-related protein 3 [K06592]
NECTIN4 (136000188): poliovirus receptor-related 4 [K06593]
RAP1B (135986201): Ras-related protein Rap-1B [K07836]
RAC2 (135984536): Ras-related C3 botulinum toxin substrate 2 [K07860]
RAC3 (135996306): Ras-related C3 botulinum toxin substrate 3 [K07861]
FER (136001496): tyrosine-protein kinase Fer [K08889; EC 2.7.10.2]
MYL2 (135995251): myosin regulatory light chain 2 [K10351]
MYL9 (135994705): myosin regulatory light chain 9 [K12755]
MYL10 (135995847): myosin regulatory light chain 10 [K12756]
MYL11 (136001194): fast skeletal myosin light chain 2 [K12758]
IQGAP1 (135992737): Ras GTPase-activating-like protein IQGAP1 [K16848]
ROCK2 (135986735): Rho-associated protein kinase 2 [K17388; EC 2.7.11.39]
KRIT1 (135985104): Krev interaction trapped protein 1 [K17705]
PDCD10 (135991426): programmed cell death protein 10 [K18269]
ARHGAP29 (136002019): Rho GTPase-activating protein 29 [K20644]
SMAD3 (135992378): mothers against decapentaplegic homolog 3 [K23605]
WASL (135987410): neural Wiskott-Aldrich syndrome protein [K23612]
HEG1 (135990071): protein HEG [K24472]
CCM2 (135985255): cerebral cavernous malformations 2 [K26416]
RADIL (135994253): Ras-associating and dilute domain-containing protein [K26418]
